# RNA processing > RNA modification > snRNA maturation > DSP snRNA processing complex > nuclease component CPSF73-I

Organism: Spirodela polyrhiza
Source: MapMan bin assignment (MapMan store resource 545)

Genes assigned to this bin (1):
- spipo0g0102800

Identifier: 16.2.3.1.5
Parent bin: RNA processing > RNA modification > snRNA maturation > DSP snRNA processing complex
